Chorismate biosynthesis in Natrinema gari JCM 14663

Class: Metabolic intermediate biosynthesis. Proteins placed by automatic annotation (unreviewed entries).

Sub-pathway: chorismate from D-erythrose 4-phosphate and phosphoenolpyruvate
Step 3 of 7: 3-dehydroquinate dehydratase (EC 4.2.1.10). Genes: aroD (C486_14347, L9YYS4)
  3-dehydroquinate = 3-dehydroshikimate + H2O [RHEA:21096]
Step 4 of 7: shikimate dehydrogenase (NADP(+)) (EC 1.1.1.25). Genes: aroE (C486_14644, L9YUI2)
  shikimate + NADP(+) = 3-dehydroshikimate + NADPH + H(+) [RHEA:17737]
Step 5 of 7: shikimate kinase (EC 2.7.1.71). Genes: aroK (C486_04775, L9Z855)
  shikimate + ATP = 3-phosphoshikimate + ADP + H(+) [RHEA:13121]
Step 6 of 7: 3-phosphoshikimate 1-carboxyvinyltransferase (EC 2.5.1.19). Genes: aroA (C486_19164, L9YNH5)
  3-phosphoshikimate + phosphoenolpyruvate = 5-O-(1-carboxyvinyl)-3-phosphoshikimate + phosphate [RHEA:21256]
Step 7 of 7: chorismate synthase (EC 4.2.3.5). Genes: aroC (C486_16750, L9YSM7)
  5-O-(1-carboxyvinyl)-3-phosphoshikimate = chorismate + phosphate [RHEA:21020]
